One subsystem of KBase model GCF_000147055.1, a genome-scale metabolic model of Dickeya dadantii 3937: 22 reactions and 36 genes.
The model file names no subsystems; reactions are grouped by the subsystem or pathway that their identifiers have in BiGG, VMH, KEGG or MetaCyc, so a group may be only a fragment of its pathway.

- ATP + Oxaloacetate => ADP + CO2 + Phosphoenolpyruvate in the cytosol. ATP:oxaloacetate carboxy-lyase (transphosphorylating;phosphoenolpyruvate-forming) (EC 4.1.1.49), encoded by DDA3937_RS19610.
- ATP + Pyruvate <=> ADP + Phosphoenolpyruvate + H+ in the cytosol. ATP:pyruvate 2-O-phosphotransferase (EC 2.7.1.40), encoded by DDA3937_RS10125 and DDA3937_RS12740.
- 2-Phospho-D-glycerate <=> H2O + Phosphoenolpyruvate in the cytosol. 2-phospho-D-glycerate hydro-lyase (phosphoenolpyruvate-forming) (EC 4.2.1.11), encoded by DDA3937_RS17000.
- H2O + Salicin-6P => beta-D-Glucose 6-phosphate + Saligenin in the cytosol. Salicin 6-phosphate glucohydrolase (EC 3.2.1.86), encoded by DDA3937_RS17350 and DDA3937_RS01935 and DDA3937_RS17355 and DDA3937_RS12725.
- beta-D-Glucose 6-phosphate <=> D-fructose-6-phosphate in the cytosol. beta-D-Glucose 6-phosphate ketol-isomerase (EC 5.3.1.9), encoded by DDA3937_RS19015.
- ATP + beta-D-Glucose <=> ADP + H+ + beta-D-Glucose 6-phosphate in the cytosol. ATP:beta-D-glucose 6-phosphotransferase (EC 2.7.1.1, 2.7.1.2), encoded by DDA3937_RS21130.
- D-glucose-6-phosphate <=> beta-D-Glucose 6-phosphate in the cytosol. alpha-D-Glucose 6-phosphate ketol-isomerase (EC 5.1.3.15, 5.3.1.9), encoded by DDA3937_RS19015.
- NAD + Phosphate + Glyceraldehyde3-phosphate <=> NADH + H+ + 1,3-Bisphospho-D-glycerate in the cytosol. D-Glyceraldehyde-3-phosphate:NAD+ oxidoreductase(phosphorylating) (EC 1.2.1.12, 1.2.1.59), encoded by DDA3937_RS10265.
- ATP + 3-Phosphoglycerate <=> ADP + 1,3-Bisphospho-D-glycerate in the cytosol. ATP:3-phospho-D-glycerate 1-phosphotransferase (EC 2.7.2.3), encoded by DDA3937_RS18515.
- H2O + 1,3-Bisphospho-D-glycerate => Phosphate + H+ + 3-Phosphoglycerate in the cytosol. 3-Phospho-D-glyceroyl phosphate phosphohydrolase (EC 3.6.1.7), encoded by DDA3937_RS15195.
- 2-Phospho-D-glycerate <=> 3-Phosphoglycerate in the cytosol. 2-Phospho-D-glycerate 2,3-phosphomutase (EC 5.4.2.1, 5.4.2.11, 5.4.2.12), encoded by DDA3937_RS18440 and DDA3937_RS06570.
- Glyceraldehyde3-phosphate <=> Glycerone-phosphate in the cytosol. D-glyceraldehyde-3-phosphate aldose-ketose-isomerase (EC 5.3.1.1), encoded by DDA3937_RS00865.
- ADPglucose + glycogen(n-1) <=> ADP + Glycogen in the cytosol. glycogen synthase (ADPGlc) (EC 2.4.1.21), encoded by DDA3937_RS19730.
- H2O + Arbutin-6P => Quinol + beta-D-Glucose 6-phosphate in the cytosol. Arbutin 6-phosphate glucohydrolase (EC 3.2.1.86), encoded by DDA3937_RS17350 and DDA3937_RS01935 and DDA3937_RS17355 and DDA3937_RS12725.
- NAD + Ethanol <=> NADH + H+ + Acetaldehyde in the cytosol. Ethanol:NAD+ oxidoreductase (EC 1.1.1.1, 1.1.1.71), encoded by DDA3937_RS10360 and DDA3937_RS01315 and DDA3937_RS11900 and DDA3937_RS17845 and DDA3937_RS03640.
- H2O + NAD + Acetaldehyde => NADH + Acetate + 2 H+ in the cytosol. Acetaldehyde:NAD+ oxidoreductase (EC 1.2.1.3, 1.2.1.5), encoded by DDA3937_RS20950.
- ATP + CoA + Acetate <=> PPi + AMP + Acetyl-CoA + H+ in the cytosol. Acetate:CoA ligase (AMP-forming) (EC 6.2.1.1), encoded by DDA3937_RS03480.
- Acetyl-CoA + Dihydrolipoamide <=> CoA + S-Acetyldihydrolipoamide in the cytosol. acetyl-CoA:enzyme N6-(dihydrolipoyl)lysine S-acetyltransferase (EC 2.3.1.12), encoded by DDA3937_RS17920 and DDA3937_RS09290.
- Lipoamide + 2-Hydroxyethyl-ThPP <=> TPP + S-Acetyldihydrolipoamide in the cytosol. 2-(alpha-Hydroxyethyl)thiamine diphosphate:lipoamide (EC 1.2.4.1), encoded by DDA3937_RS17925.
- Pyruvate + TPP + H+ => CO2 + 2-Hydroxyethyl-ThPP in the cytosol. pyruvate:thiamin diphosphate acetaldehydetransferase (decarboxylating) (EC 1.2.4.1, 2.2.1.6, 4.1.1.1), encoded by (DDA3937_RS20165 and DDA3937_RS18100 and DDA3937_RS18170 and DDA3937_RS18105 and DDA3937_RS20170 and DDA3937_RS18175) or DDA3937_RS03235 or DDA3937_RS17925.
- Glucose-1-phosphate <=> D-glucose-6-phosphate in the cytosol. alpha-D-Glucose 1-phosphate 1,6-phosphomutase (EC 5.4.2.2, 5.4.2.5), encoded by DDA3937_RS06355.
- D-Glucose <=> beta-D-Glucose in the cytosol. D-glucose 1-epimerase (EC 5.1.3.3), encoded by DDA3937_RS06600.

Genes: DDA3937_RS19610, DDA3937_RS17925, DDA3937_RS10125, DDA3937_RS12740, DDA3937_RS17350, DDA3937_RS01935, DDA3937_RS17355, DDA3937_RS12725, DDA3937_RS10265, DDA3937_RS20950, DDA3937_RS19015, DDA3937_RS00865, DDA3937_RS19730, DDA3937_RS17920, DDA3937_RS09290, DDA3937_RS21130, DDA3937_RS18515, DDA3937_RS18440, DDA3937_RS06570, DDA3937_RS15195, DDA3937_RS10360, DDA3937_RS01315, DDA3937_RS11900, DDA3937_RS17845, DDA3937_RS03640, DDA3937_RS20165, DDA3937_RS18100, DDA3937_RS18170, DDA3937_RS18105, DDA3937_RS20170, DDA3937_RS18175, DDA3937_RS03235, DDA3937_RS17000, DDA3937_RS03480, DDA3937_RS06355, DDA3937_RS06600

Subsystem: Glycolysis / Gluconeogenesis